EMBL GEMs Thermus igniterrae ATCC 700962: Transport, Inner Membrane
Organism: Thermus igniterrae ATCC 700962
68 reactions and 30 genes.
The model file names no subsystems; reactions are grouped by the subsystem or pathway that their identifiers have in BiGG, VMH, KEGG or MetaCyc, so a group may be only a fragment of its pathway.

- 1,2-Diacyl-sn-glycerol (dioctadecanoyl, n-C18:0) [periplasm] → 1,2-Diacyl-sn-glycerol (dioctadecanoyl, n-C18:0) [cytosol]. 1,2 diacylglycerol transport via flipping (periplasm to cytoplasm, n-C18:0), no gene assigned.
- 2-Acyl-sn-glycero-3-phosphoethanolamine (n-C12:0) [periplasm] → 2-Acyl-sn-glycero-3-phosphoethanolamine (n-C12:0) [cytosol]. 2-Acyl-sn-glycero-3-phosphoethanolamine (n-C12:0) transporter via facilitated diffusion (periplasm), no gene assigned.
- 2-Acyl-sn-glycero-3-phosphoethanolamine (n-C14:0) [periplasm] → 2-Acyl-sn-glycero-3-phosphoethanolamine (n-C14:0) [cytosol]. 2-Acyl-sn-glycero-3-phosphoethanolamine (n-C14:0) transporter via facilitated diffusion (periplasm), no gene assigned.
- 2-Acyl-sn-glycero-3-phosphoethanolamine (n-C14:1) [periplasm] → 2-Acyl-sn-glycero-3-phosphoethanolamine (n-C14:1) [cytosol]. 2-Acyl-sn-glycero-3-phosphoethanolamine (n-C14:1) transporter via facilitated diffusion (periplasm), no gene assigned.
- 2-Acyl-sn-glycero-3-phosphoethanolamine (n-C16:0) [periplasm] → 2-Acyl-sn-glycero-3-phosphoethanolamine (n-C16:0) [cytosol]. 2-Acyl-sn-glycero-3-phosphoethanolamine (n-C16:0) transporter via facilitated diffusion (periplasm), no gene assigned.
- 2-Acyl-sn-glycero-3-phosphoethanolamine (n-C16:1) [periplasm] → 2-Acyl-sn-glycero-3-phosphoethanolamine (n-C16:1) [cytosol]. 2-Acyl-sn-glycero-3-phosphoethanolamine (n-C16:1) transporter via facilitated diffusion (periplasm), no gene assigned.
- H+ [periplasm] + 2-Dehydro-D-gluconate [periplasm] → H+ [cytosol] + 2-Dehydro-D-gluconate [cytosol]. 2DHGLCNkt tpp, no gene assigned.
- H+ [periplasm] + 3,4-Dihydroxybenzoate [periplasm] ⇌ H+ [cytosol] + 3,4-Dihydroxybenzoate [cytosol]. 3,4DHBZ1t LPAREN pp RPAREN, no gene assigned.
- H+ [periplasm] + 3-Methylbutanoic acid [periplasm] → H+ [cytosol] + 3-Methylbutanoic acid [cytosol]. H+/Isovalerate symport (periplasm), encoded by WP_018111265.1.
- Sodium [periplasm] + 3-Methylbutanoic acid [periplasm] → Sodium [cytosol] + 3-Methylbutanoic acid [cytosol]. Na+/Isovalerate symport (periplasm), encoded by WP_018111265.1.
- H+ [periplasm] + 4-Hydroxybenzaldehyde [periplasm] → H+ [cytosol] + 4-Hydroxybenzaldehyde [cytosol]. 4-hydroxybenzoaldehyde transport in via proton symport  (periplasm), no gene assigned.
- 5-Dehydro-D-gluconate [periplasm] + H+ [periplasm] ⇌ 5-Dehydro-D-gluconate [cytosol] + H+ [cytosol]. 5-Dehydro-D-gluconate transport via proton symport, reversible (periplasm), no gene assigned.
- Acetate [periplasm] + H+ [periplasm] ⇌ Acetate [cytosol] + H+ [cytosol]. Acetate reversible transport via proton symport (periplasm), encoded by WP_018111265.1.
- Acetate [periplasm] + Sodium [periplasm] ⇌ Acetate [cytosol] + Sodium [cytosol]. Na+/Acetate symport (periplasm), encoded by WP_018111265.1.
- ATP [cytosol] + H2O [cytosol] + D-Alanyl-D-alanine [periplasm] → ADP [cytosol] + D-Alanyl-D-alanine [cytosol] + H+ [cytosol] + Phosphate [cytosol]. D-alanyl-D-alanine (DalaDala) transport via ABC system (periplasm), no gene assigned.
- ATP [cytosol] + H2O [cytosol] + L-Arginine [periplasm] → ADP [cytosol] + L-Arginine [cytosol] + H+ [cytosol] + Phosphate [cytosol]. L-arginine transport via ABC system (periplasm) (EC 3.6.3.21), encoded by WP_018110337.1 and WP_018112429.1.
- Butyrate (n-C4:0) [periplasm] + H+ [periplasm] ⇌ Butyrate (n-C4:0) [cytosol] + H+ [cytosol]. Butyrate transport via proton symport, reversible (periplasm), encoded by WP_018111265.1.
- Butyrate (n-C4:0) [periplasm] + Sodium [periplasm] → Butyrate (n-C4:0) [cytosol] + Sodium [cytosol]. Butyrate transport via sodium symport (periplasm), encoded by WP_018111265.1.
- ATP [cytosol] + H2O [cytosol] + Calcium [periplasm] → ADP [cytosol] + Calcium [cytosol] + H+ [cytosol] + Phosphate [cytosol]. Calcium transport via ABC system (periplasm) (EC 3.6.3.8), encoded by WP_018112213.1.
- Catechol [periplasm] ⇌ Catechol [cytosol]. Catechol transport via diffusion   periplasm, no gene assigned.
- Phosphoenolpyruvate [cytosol] + Cellobiose [extracellular space] → Pyruvate [cytosol] + 6pgg c [cytosol]. Cellobiose transport via PEPPyr PTS, no gene assigned.
- H+ [periplasm] + Pyruvate [periplasm] ⇌ H+ [cytosol] + Pyruvate [cytosol]. Pyruvate reversible transport via proton symport (periplasm), encoded by WP_018111265.1.
- P-Cresol [cytosol] + H+ [periplasm] → H+ [cytosol] + P-Cresol [periplasm]. P-cresol transport out via proton antiport (periplasm), no gene assigned.
- L-Cysteine [cytosol] → L-Cysteine [periplasm]. L-cysteine export via facilitated transport, encoded by WP_018110856.1.
- GTP [cytosol] + H2O [cytosol] + Fe2+ [periplasm] → Fe2+ [cytosol] + GDP [cytosol] + H+ [cytosol] + Phosphate [cytosol]. Iron (II) transport via ABC system (GTP) (periplasm), encoded by WP_018110575.1.
- GTP [cytosol] + H2O [cytosol] + Fe3+ [periplasm] → Fe3+ [cytosol] + GDP [cytosol] + H+ [cytosol] + Phosphate [cytosol]. Iron (III) transport via ABC system (GTP) (periplasm), encoded by WP_018110575.1.
- Enterochelin [cytosol] + H+ [periplasm] → H+ [cytosol] + Enterochelin [periplasm]. Enterochelin transport (secretion), encoded by WP_018111488.1.
- Formamide [cytosol] ⇌ Formamide [periplasm]. Formamide transport, no gene assigned.
- ATP [cytosol] + H2O [cytosol] + Sn-Glycero-3-phosphoethanolamine [periplasm] → ADP [cytosol] + Sn-Glycero-3-phosphoethanolamine [cytosol] + H+ [cytosol] + Phosphate [cytosol]. Sn-glycerol-3-phosphoethanolamine transport via ABC system (periplasm), no gene assigned.
- ATP [cytosol] + H2O [cytosol] + Glycerophosphoglycerol [periplasm] → ADP [cytosol] + Glycerophosphoglycerol [cytosol] + H+ [cytosol] + Phosphate [cytosol]. Sn-glycerol-3-phosphoglycerol transport via ABC system (periplasm), no gene assigned.
- Glycerol [cytosol] ⇌ Glycerol [periplasm]. Glycerol transport via channel (periplasm), spontaneous (no gene).
- H2O [periplasm] ⇌ H2O [cytosol]. H2O transport via diffusion (periplasm), spontaneous (no gene).
- ATP [cytosol] + H2O [cytosol] + L-Isoleucine [periplasm] → ADP [cytosol] + H+ [cytosol] + L-Isoleucine [cytosol] + Phosphate [cytosol]. L-isoleucine transport via ABC system (periplasm), encoded by (WP_018111469.1 and WP_018111470.1 and WP_018111471.1 and WP_018112034.1 and WP_026175100.1) or (WP_018111469.1 and WP_018111785.1 and WP_018112037.1 and WP_018112286.1 and WP_026175204.1).
- ATP [cytosol] + H2O [cytosol] + L-Leucine [periplasm] → ADP [cytosol] + H+ [cytosol] + L-Leucine [cytosol] + Phosphate [cytosol]. L-leucine transport via ABC system (periplasm), encoded by (WP_018111469.1 and WP_018111470.1 and WP_018111471.1 and WP_018111593.1) or (WP_018111469.1 and WP_018111470.1 and WP_018111471.1 and WP_018111593.1 and WP_018111986.1) or (WP_018111469.1 and WP_018111470.1 and WP_018111471.1 and WP_018111986.1 and WP_018112034.1) or (WP_018111469.1 and WP_018111470.1 and WP_018111471.1 and WP_018112034.1 and WP_026175100.1) or (WP_018111469.1 and WP_018111785.1 and WP_018112037.1 and WP_018112286.1 and WP_026175204.1).
- H+ [periplasm] + Nitrate [periplasm] → H+ [cytosol] + Nitrate [cytosol]. Nitrate transport in via proton symport (periplasm), encoded by WP_026175164.1.
- ATP [cytosol] + H2O [cytosol] + 1,2-didodecanoyl-sn-glycerol 3-phosphate [cytosol] → ADP [cytosol] + H+ [cytosol] + Phosphate [cytosol] + 1,2-didodecanoyl-sn-glycerol 3-phosphate [periplasm]. Phosphatidate transport via ABC system (n-C12:0, periplasm), encoded by WP_018111461.1 or WP_018111462.1.
- ATP [cytosol] + H2O [cytosol] + 1,2-ditetradecanoyl-sn-glycerol 3-phosphate [cytosol] → ADP [cytosol] + H+ [cytosol] + Phosphate [cytosol] + 1,2-ditetradecanoyl-sn-glycerol 3-phosphate [periplasm]. Phosphatidate transport via ABC system (n-C14:0, periplasm), encoded by WP_018111461.1 or WP_018111462.1.
- ATP [cytosol] + H2O [cytosol] + 1,2-ditetradec-7-enoyl-sn-glycerol 3-phosphate [cytosol] → ADP [cytosol] + H+ [cytosol] + Phosphate [cytosol] + 1,2-ditetradec-7-enoyl-sn-glycerol 3-phosphate [periplasm]. Phosphatidate transport via ABC system (n-C14:1, periplasm), encoded by WP_018111461.1 or WP_018111462.1.
- ATP [cytosol] + H2O [cytosol] + 1,2-dihexadecanoyl-sn-glycerol 3-phosphate [cytosol] → ADP [cytosol] + H+ [cytosol] + Phosphate [cytosol] + 1,2-dihexadecanoyl-sn-glycerol 3-phosphate [periplasm]. Phosphatidate transport via ABC system (n-C16:0, periplasm), encoded by WP_018111461.1 or WP_018111462.1.
- ATP [cytosol] + H2O [cytosol] + 1,2-dihexadec-9-enoyl-sn-glycerol 3-phosphate [cytosol] → ADP [cytosol] + H+ [cytosol] + Phosphate [cytosol] + 1,2-dihexadec-9-enoyl-sn-glycerol 3-phosphate [periplasm]. Phosphatidate transport via ABC system (n-C16:1, periplasm), encoded by WP_018111461.1 or WP_018111462.1.
- ATP [cytosol] + H2O [cytosol] + 1,2-dioctadecanoyl-sn-glycerol 3-phosphate [cytosol] → ADP [cytosol] + H+ [cytosol] + Phosphate [cytosol] + 1,2-dioctadecanoyl-sn-glycerol 3-phosphate [periplasm]. Phosphatidate transport via ABC system (n-C18:0, periplasm), encoded by WP_018111461.1 or WP_018111462.1.
- ATP [cytosol] + H2O [cytosol] + 1,2-dioctadec-11-enoyl-sn-glycerol 3-phosphate [cytosol] → ADP [cytosol] + H+ [cytosol] + Phosphate [cytosol] + 1,2-dioctadec-11-enoyl-sn-glycerol 3-phosphate [periplasm]. Phosphatidate transport via ABC system (n-C18:1, periplasm), encoded by WP_018111461.1 or WP_018111462.1.
- ATP [cytosol] + H2O [cytosol] + Phosphatidylethanolamine (didodecanoyl, n-C12:0) [cytosol] → ADP [cytosol] + H+ [cytosol] + Phosphate [cytosol] + Phosphatidylethanolamine (didodecanoyl, n-C12:0) [periplasm]. Phosphatidylethanolamine transport via ABC system (n-C12:0, periplasm), encoded by WP_018111461.1 or WP_018111462.1.
- ATP [cytosol] + H2O [cytosol] + Phosphatidylethanolamine (ditetradecanoyl, n-C14:0) [cytosol] → ADP [cytosol] + H+ [cytosol] + Phosphate [cytosol] + Phosphatidylethanolamine (ditetradecanoyl, n-C14:0) [periplasm]. Phosphatidylethanolamine transport via ABC system (n-C14:0, periplasm), encoded by WP_018111461.1 or WP_018111462.1.
- ATP [cytosol] + H2O [cytosol] + Phosphatidylethanolamine (ditetradec-7-enoyl, n-C14:1) [cytosol] → ADP [cytosol] + H+ [cytosol] + Phosphate [cytosol] + Phosphatidylethanolamine (ditetradec-7-enoyl, n-C14:1) [periplasm]. Phosphatidylethanolamine transport via ABC system (n-C14:1, periplasm), encoded by WP_018111461.1 or WP_018111462.1.
- ATP [cytosol] + H2O [cytosol] + Phosphatidylethanolamine (dihexadecanoyl, n-C16:0) [cytosol] → ADP [cytosol] + H+ [cytosol] + Phosphate [cytosol] + Phosphatidylethanolamine (dihexadecanoyl, n-C16:0) [periplasm]. Phosphatidylethanolamine transport via ABC system (n-C16:0, periplasm), encoded by WP_018111461.1 or WP_018111462.1.
- ATP [cytosol] + H2O [cytosol] + Phosphatidylethanolamine (dihexadec-9enoyl, n-C16:1) [cytosol] → ADP [cytosol] + H+ [cytosol] + Phosphate [cytosol] + Phosphatidylethanolamine (dihexadec-9enoyl, n-C16:1) [periplasm]. Phosphatidylethanolamine transport via ABC system (n-C16:1, periplasm), encoded by WP_018111461.1 or WP_018111462.1.
- ATP [cytosol] + H2O [cytosol] + Phosphatidylethanolamine (dioctadecanoyl, n-C18:0) [cytosol] → ADP [cytosol] + H+ [cytosol] + Phosphate [cytosol] + Phosphatidylethanolamine (dioctadecanoyl, n-C18:0) [periplasm]. Phosphatidylethanolamine transport via ABC system (n-C18:0, periplasm), encoded by WP_018111461.1 or WP_018111462.1.
- ATP [cytosol] + H2O [cytosol] + Phosphatidylglycerol (didodecanoyl, n-C12:0) [cytosol] → ADP [cytosol] + H+ [cytosol] + Phosphate [cytosol] + Phosphatidylglycerol (didodecanoyl, n-C12:0) [periplasm]. Phosphatidylglycerol transport via ABC system (n-C12:0, periplasm), encoded by WP_018111461.1 or WP_018111462.1.
- ATP [cytosol] + H2O [cytosol] + Phosphatidylglycerol (ditetradecanoyl, n-C14:0) [cytosol] → ADP [cytosol] + H+ [cytosol] + Phosphate [cytosol] + Phosphatidylglycerol (ditetradecanoyl, n-C14:0) [periplasm]. Phosphatidylglycerol transport via ABC system (n-C14:0, periplasm), encoded by WP_018111461.1 or WP_018111462.1.
- ATP [cytosol] + H2O [cytosol] + Phosphatidylglycerol (ditetradec-7-enoyl, n-C14:1) [cytosol] → ADP [cytosol] + H+ [cytosol] + Phosphate [cytosol] + Phosphatidylglycerol (ditetradec-7-enoyl, n-C14:1) [periplasm]. Phosphatidylglycerol transport via ABC system (n-C14:1, periplasm), encoded by WP_018111461.1 or WP_018111462.1.
- ATP [cytosol] + H2O [cytosol] + Phosphatidylglycerol (dihexadecanoyl, n-C16:0) [cytosol] → ADP [cytosol] + H+ [cytosol] + Phosphate [cytosol] + Phosphatidylglycerol (dihexadecanoyl, n-C16:0) [periplasm]. Phosphatidylglycerol transport via ABC system (n-C16:0, periplasm), encoded by WP_018111461.1 or WP_018111462.1.
- ATP [cytosol] + H2O [cytosol] + Phosphatidylglycerol (dihexadec-9-enoyl, n-C16:1) [cytosol] → ADP [cytosol] + H+ [cytosol] + Phosphate [cytosol] + Phosphatidylglycerol (dihexadec-9-enoyl, n-C16:1) [periplasm]. Phosphatidylglycerol transport via ABC system (n-C16:1, periplasm), encoded by WP_018111461.1 or WP_018111462.1.
- ATP [cytosol] + H2O [cytosol] + Phosphatidylglycerol (dioctadecanoyl, n-C18:0) [cytosol] → ADP [cytosol] + H+ [cytosol] + Phosphate [cytosol] + Phosphatidylglycerol (dioctadecanoyl, n-C18:0) [periplasm]. Phosphatidylglycerol transport via ABC system (n-C18:0, periplasm), encoded by WP_018111461.1 or WP_018111462.1.
- ATP [cytosol] + H2O [cytosol] + Phosphatidylglycerol (dioctadec-11-enoyl, n-C18:1) [cytosol] → ADP [cytosol] + H+ [cytosol] + Phosphate [cytosol] + Phosphatidylglycerol (dioctadec-11-enoyl, n-C18:1) [periplasm]. Phosphatidylglycerol transport via ABC system (n-C18:1, periplasm), encoded by WP_018111461.1 or WP_018111462.1.
- H+ [periplasm] + Propionate (n-C3:0) [periplasm] → H+ [cytosol] + Propionate (n-C3:0) [cytosol]. H+/Propionate symporter (periplasm), encoded by WP_018111265.1.
- Sodium [periplasm] + Propionate (n-C3:0) [periplasm] → Sodium [cytosol] + Propionate (n-C3:0) [cytosol]. Na+/Propionate symporter (periplasm), encoded by WP_018111265.1.
- ATP [cytosol] + H2O [cytosol] + Putrescine [periplasm] → ADP [cytosol] + H+ [cytosol] + Phosphate [cytosol] + Putrescine [cytosol]. Putrescine transport via ABC system (periplasm) (EC 3.6.3.31), encoded by WP_018110529.1 or (WP_018111281.1 and WP_018112376.1 and WP_018112377.1 and WP_018112379.1) or (WP_018111281.1 and WP_018112376.1 and WP_018112377.1 and WP_026175050.1) or (WP_018112376.1 and WP_018112377.1 and WP_026175050.1 and WP_026175216.1).
- Sodium [periplasm] + Pyruvate [periplasm] → Sodium [cytosol] + Pyruvate [cytosol]. Pyruvate transport via sodium symport, encoded by WP_018111265.1.
- ATP [cytosol] + H2O [cytosol] + Spermidine [periplasm] → ADP [cytosol] + H+ [cytosol] + Phosphate [cytosol] + Spermidine [cytosol]. Spermidine transport via ABC system (periplasm) (EC 3.6.3.31), encoded by (WP_018111281.1 and WP_018112376.1 and WP_018112377.1 and WP_018112379.1) or (WP_018111281.1 and WP_018112376.1 and WP_018112377.1 and WP_026175050.1) or (WP_018112376.1 and WP_018112377.1 and WP_026175050.1 and WP_026175216.1).
- ATP [cytosol] + H2O [cytosol] + L-Threonine [periplasm] → ADP [cytosol] + H+ [cytosol] + Phosphate [cytosol] + L-Threonine [cytosol]. L-threonine transport via ABC system (periplasm), encoded by WP_018111469.1 and WP_018111470.1 and WP_018111471.1 and WP_018112034.1 and WP_026175100.1.
- ATP [cytosol] + H2O [cytosol] + L-Valine [periplasm] → ADP [cytosol] + H+ [cytosol] + Phosphate [cytosol] + L-Valine [cytosol]. L-valine transport via ABC system (periplasm), encoded by (WP_018111469.1 and WP_018111470.1 and WP_018111471.1 and WP_018112034.1 and WP_026175100.1) or (WP_018111469.1 and WP_018111785.1 and WP_018112037.1 and WP_018112286.1 and WP_026175204.1).
- H+ [periplasm] + Vanillate [periplasm] ⇌ H+ [cytosol] + Vanillate [cytosol]. Vanillateproton symport transport, encoded by WP_018112220.1.
- H+ [periplasm] + Vanillin [periplasm] ⇌ H+ [cytosol] + Vanillin [cytosol]. Vanillinproton symport transport, encoded by WP_018112220.1.
- ATP [cytosol] + H2O [cytosol] + L-Lysine [periplasm] → ADP [cytosol] + H+ [cytosol] + L-Lysine [cytosol] + Phosphate [cytosol]. L-lysine transport via ABC system (periplasm) (EC 3.6.3.21), encoded by WP_018110337.1 and WP_018112429.1.
- L-Lysine [cytosol] + H+ [periplasm] → H+ [cytosol] + L-Lysine [periplasm]. L-lysine transport out via proton antiport (cytoplasm to periplasm), no gene assigned.
- H+ [periplasm] + Melibiose [periplasm] → H+ [cytosol] + Melibiose [cytosol]. Melibiose transport in via symport (periplasm), encoded by WP_026174999.1.
- Melibiose [cytosol] + H+ [periplasm] → H+ [cytosol] + Melibiose [periplasm]. Melibiose transport in via antiport (periplasm), no gene assigned.